Endocytosis - Populus nigra (Lombardy poplar)
KEGG pathway pnz04144
Organism: Populus nigra (Lombardy poplar) (Eukaryotes > Plants > Eudicots > Willow family)
Projected from a reference pathway through KEGG orthologs, so not all of it need apply to this organism.
Class: Cellular Processes > Transport and catabolism

Endocytosis is a mechanism for cells to remove ligands, nutrients, and plasma membrane (PM) proteins, and lipids from the cell surface, bringing them into the cell interior. Transmembrane proteins entering through clathrin-dependent endocytosis (CDE) have sequences in their cytoplasmic domains that bind to the APs (adaptor-related protein complexes) and enable their rapid removal from the PM. In addition to APs and clathrin, there are numerous accessory proteins including dynamin. Depending on the various proteins that enter the endosome membrane, these cargoes are sorted to distinct destinations. Some cargoes, such as nutrient receptors, are recycled back to the PM. Ubiquitylated membrane proteins, such as activated growth-factor receptors, are sorted into intraluminal vesicles and eventually end up in the lysosome lumen via multivesicular endosomes (MVEs). There are distinct mechanisms of clathrin-independent endocytosis (CIE) depending upon the cargo and the cell type.

Genes:
  133667867: phosphatidylinositol 4-phosphate 5-kinase 1-like [K00889; EC 2.7.1.68]
  133669216: phosphatidylinositol 4-phosphate 5-kinase 8-like isoform X1 [K00889; EC 2.7.1.68]
  133676665: phosphatidylinositol 4-phosphate 5-kinase 4 [K00889; EC 2.7.1.68]
  133683201: phosphatidylinositol 4-phosphate 5-kinase 10 [K00889; EC 2.7.1.68]
  133688059: phosphatidylinositol 4-phosphate 5-kinase 9 [K00889; EC 2.7.1.68]
  133692242: phosphatidylinositol 4-phosphate 5-kinase 1-like [K00889; EC 2.7.1.68]
  133694759: phosphatidylinositol 4-phosphate 5-kinase 1-like [K00889; EC 2.7.1.68]
  133699922: phosphatidylinositol 4-phosphate 5-kinase 2-like [K00889; EC 2.7.1.68]
  133701086: phosphatidylinositol 4-phosphate 5-kinase 6-like [K00889; EC 2.7.1.68]
  133701825: phosphatidylinositol 4-phosphate 5-kinase 7-like isoform X1 [K00889; EC 2.7.1.68]
  133703610: phosphatidylinositol 4-phosphate 5-kinase 6-like [K00889; EC 2.7.1.68]
  133669607: phospholipase D zeta 1-like [K01115; EC 3.1.4.4]
  133670872: phospholipase D alpha 1 [K01115; EC 3.1.4.4]
  133673188: phospholipase D delta-like isoform X1 [K01115; EC 3.1.4.4]
  133674093: phospholipase D alpha 1-like isoform X1 [K01115; EC 3.1.4.4]
  133677153: phospholipase D beta 1-like [K01115; EC 3.1.4.4]
  133682537: phospholipase D zeta 1-like isoform X1 [K01115; EC 3.1.4.4]
  133682650: phospholipase D beta 2-like isoform X1 [K01115; EC 3.1.4.4]
  133689990: phospholipase D alpha 1-like [K01115; EC 3.1.4.4]
  133690710: phospholipase D beta 2-like [K01115; EC 3.1.4.4]
  133692415: phospholipase D delta-like [K01115; EC 3.1.4.4]
  133694087: phospholipase D delta-like [K01115; EC 3.1.4.4]
  133694787: phospholipase D delta-like [K01115; EC 3.1.4.4]
  133697258: phospholipase D zeta 1 isoform X1 [K01115; EC 3.1.4.4]
  133701032: phospholipase D alpha 4 [K01115; EC 3.1.4.4]
  133701150: phospholipase D delta-like [K01115; EC 3.1.4.4]
  133702203: phospholipase D alpha 1-like [K01115; EC 3.1.4.4]
  133699175: dynamin-2A [K01528; EC 3.6.5.5]
  133701379: dynamin-2A-like [K01528; EC 3.6.5.5]
  133706202: dynamin-2A-like [K01528; EC 3.6.5.5]
  133697520: heat shock cognate 70 kDa protein 2-like [K03283]
  133701899: stromal 70 kDa heat shock-related protein, chloroplastic-like [K03283]
  133702107: heat shock 70 kDa protein-like [K03283]
  133704210: heat shock cognate 70 kDa protein 2 [K03283]
  133681529: actin-related protein 2/3 complex subunit 5A-like [K05754]
  133670384: actin related protein 2/3 complex, subunit 4 [K05755]
  133682566: actin related protein 2/3 complex, subunit 1A/1B [K05757]
  133705986: actin-related protein 2/3 complex subunit 2B-like [K05758]
  133673870: ras-related protein RHN1-like isoform X1 [K07887]
  133675829: ras-related protein RABF2a-like [K07887]
  133677835: ras-related protein RABF2a [K07887]
  133696265: ras-related protein RABF1 isoform X1 [K07887]
  133701611: ras-related protein RHN1-like [K07887]
  133671515: ras-related protein Rab7-like [K07897; EC 3.6.5.2]
  133680595: ras-related protein Rab7-like [K07897; EC 3.6.5.2]
  133690727: ras-related protein Rab7 [K07897; EC 3.6.5.2]
  133694008: ras-related protein Rab7 [K07897; EC 3.6.5.2]
  133698174: ras-related protein Rab7 [K07897; EC 3.6.5.2]
  133701608: ras-related protein Rab7 [K07897; EC 3.6.5.2]
  133680677: ras-related protein RABE1c-like [K07901]
  133691517: ras-related protein RABE1c-like [K07901]
  133697593: ras-related protein RABE1c [K07901]
  133705680: ras-related protein RABE1c-like [K07901]
  133674750: ras-related protein RABA1f [K07904]
  133695720: ras-related protein Rab2BV-like [K07904]
  133698474: ras-related protein RABA1d isoform X1 [K07904]
  133692647: ADP-ribosylation factor-like [K07937]
  133693651: ADP-ribosylation factor 1-like [K07937]
  133696593: ADP-ribosylation factor 1 [K07937]
  133693733: F-actin-capping protein subunit alpha [K10364]
  133695212: F-actin-capping protein subunit beta [K10365]
  133675926: AMSH-like ubiquitin thioesterase 1 [K11866; EC 3.4.19.12]
  133697127: AMSH-like ubiquitin thioesterase 2 isoform X1 [K11866; EC 3.4.19.12]
  133697799: AMSH-like ubiquitin thioesterase 3 [K11866; EC 3.4.19.12]
  133700735: protein ELC-like [K12183]
  133688424: vacuolar protein-sorting-associated protein 37 homolog 1 [K12185]
  133684658: ESCRT-II complex subunit VPS22 [K12188]
  133694357: ESCRT-II complex subunit VPS25 [K12189]
  133697155: ESCRT-II complex subunit VPS36 [K12190]
  133704313: programmed cell death 6-interacting protein [K12200]
  133668496: uncharacterized protein LOC133668496 [K12471]
  133689827: clathrin interactor EPSIN 1 [K12471]
  133704094: uncharacterized protein LOC133704094 [K12471]
  133690793: vacuolar protein sorting-associated protein 45 homolog [K12479]
  133677929: probable ADP-ribosylation factor GTPase-activating protein AGD15 [K12486]
  133698570: probable ADP-ribosylation factor GTPase-activating protein AGD11 isoform X1 [K12486]
  133700379: ADP-ribosylation factor GTPase-activating protein AGD3 [K12489]
  133701699: probable ADP-ribosylation factor GTPase-activating protein AGD8 [K12493]
  133691170: charged multivesicular body protein 7 [K15053]
  133683028: actin-related protein 2 [K17260]
  133692008: brefeldin A-inhibited guanine nucleotide-exchange protein 2-like [K18442]
  133674792: vacuolar protein sorting-associated protein 26A-like isoform X1 [K18466]
  133692574: vacuolar protein sorting-associated protein 35B-like isoform X1 [K18468]
  133693559: vacuolar protein sorting-associated protein 35A-like [K18468]
  133693842: vacuolar protein sorting-associated protein 35B-like isoform X1 [K18468]
  133680544: protein EARLY-RESPONSIVE TO DEHYDRATION 7, chloroplastic-like [K19366]
  133676636: uncharacterized protein LOC133676636 [K19367]
